One subsystem of 16bestgem Pylaiella littoralis, a genome-scale metabolic model of Pylaiella littoralis: 4 reactions and 13 genes.

1. D-Glucose-6-phosphate:NADP+ 1-oxoreductase
   D-glucopyranose 6-phosphate + NADP+ -> 6-phospho D-glucono-1,5-lactone + NADPH + H+  (cytosol)
   Genes: (P_littoralis_Contig91_155_1) or (P_littoralis_Contig281_27_3) or (P_littoralis_Contig666_45_4) or (P_littoralis_Contig754_21_1)

2. 6-Phospho-D-glucono-1,5-lactone lactonohydrolase
   6-phospho D-glucono-1,5-lactone + H2O -> H+ + D-gluconate 6-phosphate  (cytosol)
   Genes: (P_littoralis_Contig521_15_5) or (P_littoralis_Contig754_21_1) or (P_littoralis_Contig46_115_1) or (P_littoralis_Contig281_27_3)

3. rxn11040
   D-gluconate 6-phosphate + NAD+ -> D-ribulose 5-phosphate + CO2 + NADH  (cytosol)
   Genes: (P_littoralis_Contig281_26_1) or (P_littoralis_Contig19_76_2)

4. beta-D-Glucose 6-phosphate ketol-isomerase
   α-D-glucose 6-phosphate <-> β-D-fructofuranose 6-phosphate  (cytosol)
   Genes: (P_littoralis_Contig174_29_6) or (P_littoralis_Contig515_18_7) or (P_littoralis_Contig512_3_1) or (P_littoralis_Contig512_3_1 and P_littoralis_Contig515_18_7) or (P_littoralis_Contig605_1_3 and P_littoralis_Contig31_4_1)

Subsystem: formaldehyde oxidation I